Organism: Daucus carota
Source: MapMan bin assignment (PLAZA 5.0)

Genes assigned to this bin (1):
- DCAR_017122

MapMan bin: Redox homeostasis > tocopherol biosynthesis > tyrosine aminotransferase
Identifier: 10.6.1
Parent bin: Redox homeostasis > tocopherol biosynthesis
